Organism: Zea mays NC358
Source: MaizeGDB_E2P2_NC358 E2P2 pathway table (computationally predicted pathway/genome database)

Reactions in order:
1. geranylgeranyl diphosphate => (-)-ent-copalyl diphosphate (EC 5.5.1.13)
   enzyme: ent-copalyl diphosphate synthase, encoded by Zm00037ab021240, Zm00037ab048200, Zm00037ab168040, Zm00037ab168050, Zm00037ab168060, Zm00037ab419680
2. (-)-ent-copalyl diphosphate => diphosphate + ent-kaurene (EC 4.2.3.19)
   enzyme: ent-kaurene synthase, encoded by Zm00037ab071070, Zm00037ab419710

Genes (8): Zm00037ab021240, Zm00037ab048200, Zm00037ab168040, Zm00037ab168050, Zm00037ab168060, Zm00037ab419680, Zm00037ab071070, Zm00037ab419710

Pathway name: ent-kaurene biosynthesis I

Identifier: PWY-5032
Pathway class: Gibberellin and Gibberellin Precursor Biosynthesis
Part of: kauralexin biosynthesis
Linked pathways: ent-kaurene -> gibberellin A12 biosynthesis
Evidence in the reference record: experimental

Summary (from the reference record of this pathway):
General information: The biosynthesis of ent-kaurene represents the first committed step in the biosynthesis of gibberellins in the terpenoid biosynthesis. As diterpenoids, gibberellins are synthesized from the geranylgeranyl diphosphate (GGPP), which is also an essential precursor in the biosynthesis of several isoprenoids necessary for plant growth and development such as carotenoids, prenyl quinines, chlorophylls and formation of geranygeranylated proteins. GGPP synthase catalyzes the condensation of IPP (originating, in plants, from the plastidic methylerythritol phosphate pathway I) with an allylic prenyl diphosphate FPP to give GGPP. Cyclization of the linear GGPP to the tetracyclic ent-kaurene occurs in two steps; first GGPP is converted to the bicyclic compound ent-copalyl diphosphate by an enzyme called copalyl diphosphate synthase (CPS) which is then converted to ent-kaurene by an ent-kaurene synthase (KS). In Arabidopsis, these enzymes have been shown to be localized in plastids. In the fungi Gibberella fujikuroi and Phaeosphaeria spp. CPS and KS activities reside in the same protein, albeit in separate catalytic sites [PMID 9268298, 10644675, 10803977]. In plants, however, both activities are carried by two separate enzymes. In Arabidopsis CPS transcripts are present in much lower quantities than those of KS transcripts, indicating that CPS may act as a bottle-neck regulator functioning as a branch point in terpenoid biosynthesis, and committing to the synthesis of ent-kaurenoids and GAs.
